Organism: Mongoliitalea lutea. Proteins placed by automatic annotation (unreviewed entries).

Sub-pathway: lipid IV(A) from (3R)-3-hydroxytetradecanoyl-[acyl-carrier-protein] and UDP-N-acetyl-alpha-D-glucosamine
Step 2 of 6: UDP-3-O-acyl-N-acetylglucosamine deacetylase (EC 3.5.1.108); 3-hydroxyacyl-[acyl-carrier-protein] dehydratase (EC 4.2.1.59). Genes: fabZ (GCM10008106_24290, A0A8J3CZD5)
  a UDP-3-O-[(3R)-3-hydroxyacyl]-N-acetyl-alpha-D-glucosamine + H2O = a UDP-3-O-[(3R)-3-hydroxyacyl]-alpha-D-glucosamine + acetate [RHEA:67816]
  a (3R)-hydroxyacyl-[ACP] = a (2E)-enoyl-[ACP] + H2O [RHEA:13097]
Step 6 of 6: tetraacyldisaccharide 4'-kinase (EC 2.7.1.130). Genes: lpxK (GCM10008106_10710, A0A8J3CVF0)
  a lipid A disaccharide + ATP = a lipid IVA + ADP + H(+) [RHEA:67840]

Pathway: lipid IV(A) biosynthesis (glycolipid biosynthesis) in Mongoliitalea lutea.
